IMP biosynthesis via salvage pathway in Cephaloticoccus capnophilus

Class: Purine metabolism. Proteins placed by automatic annotation (unreviewed entries).

Sub-pathway: IMP from hypoxanthine
Step 1 of 1: hypoxanthine phosphoribosyltransferase (EC 2.4.2.8). Genes: AXK12_01745 (A0A139SSB6)
  GMP + diphosphate = guanine + 5-phospho-alpha-D-ribose 1-diphosphate [RHEA:25424]
  IMP + diphosphate = hypoxanthine + 5-phospho-alpha-D-ribose 1-diphosphate [RHEA:17973]
